# Nucleotide metabolism > pyrimidines > catabolism > alanine aminotransferase (PYD4)

Organism: Salvia bowleyana
Source: MapMan bin assignment (PLAZA 5.0)

Genes assigned to this bin (3):
- SalBow5G0327
- SalBow6G0112
- SalBow5G1947

Identifier: 6.2.4.6
Parent bin: Nucleotide metabolism > pyrimidines > catabolism
